Organism: Sphaerobacter thermophilus DSM 20745, genome GCF_000024985.1 (Other_Bacteria); 3 of 3 orthologous groups of one pathway present.

- ThrB, Homoserine kinase (COG0083; EC 2.7.1.39): STHE_RS07365 (WP_012871940.1, 299 aa)
  L-homoserine + ATP = O-phospho-L-homoserine + ADP + H(+)
- SrkA, Homoserine kinase (COG2334; EC 2.7.1.39): STHE_RS18275 (WP_012873696.1, 338 aa)
  L-homoserine + ATP = O-phospho-L-homoserine + ADP + H(+)
- ThrC, Threonine synthase (COG0498; EC 4.2.3.1): STHE_RS03920 (WP_012871268.1, 415 aa), STHE_RS07370 (WP_012871941.1, 420 aa), STHE_RS10680 (WP_012872595.1, 418 aa), STHE_RS13455 (WP_012873138.1, 404 aa), STHE_RS16965 (WP_217155938.1, 374 aa)
  O-phospho-L-homoserine + H2O = L-threonine + phosphate

Pathway or system: Threonine biosynthesis.
